L-lysine biosynthesis III in Fucus serratus
Subsystem of 16bestgem Fucus serratus MALE, a genome-scale metabolic model of Fucus serratus. It holds 6 reactions and 17 genes.

reaction | equation | compartment | EC | gene rule | PMID
L-Aspartate-4-semialdehyde:NADP+ oxidoreductase (phosphorylating) | L-aspartate 4-semialdehyde + phosphate + NADP+ <=> L-aspartyl-4-phosphate + NADPH + H+ | cytosol | - | F_serratus_M_contig2097_6437_1 | -
ATP:L-aspartate 4-phosphotransferase | L-aspartate + ATP => L-aspartyl-4-phosphate + ADP | cytosol | - | (F_serratus_M_contig44_13431_1) or (F_serratus_M_contig8_19303_1) or (F_serratus_M_contig1144_1241_1) or (F_serratus_M_contig46_13927_1) or (F_serratus_M_contig2499_7963_1 and F_serratus_M_contig338_10825_1) | -
meso-2,6-Diaminoheptanedioate carboxy-lyase | meso-diaminopimelate + H+ => L-lysine + CO2 | cytosol | - | (F_serratus_M_contig524_15281_1) or (F_serratus_M_contig524_15281_1 and F_serratus_M_contig524_15282_1) or (F_serratus_M_contig1014_226_1 and F_serratus_M_contig5300_15373_1) or (F_serratus_M_contig41_12672_1 and F_serratus_M_contig41_12671_1) | -
L-Aspartate-4-semialdehyde hydro-lyase (adding pyruvate and | pyruvate + L-aspartate 4-semialdehyde => (2S,4S)-4-hydroxy-2,3,4,5-tetrahydrodipicolinate + H2O + H+ | cytosol | - | (F_serratus_M_contig289_9260_1) or (F_serratus_M_contig275_8836_1) or (F_serratus_M_contig195_5685_1) | -
RXN-14014 | (2S,4S)-4-hydroxy-2,3,4,5-tetrahydrodipicolinate + NAD(P)H + H+ => (S)-2,3,4,5-tetrahydrodipicolinate + NAD(P)+ + H2O | cytosol | - | F_serratus_M_contig2784_8929_1 | -
rxn03012 | (S)-2,3,4,5-tetrahydrodipicolinate + H+ + H2O <=> L-α-amino-ε-keto-pimelate | cytosol | - | - | -